A KEGG organism pathway
Organism: Desulfurispirillum indicum (Prokaryotes > Bacteria > Chrysiogenota > Desulfurispirillum)
Projected from a reference pathway through KEGG orthologs, so not all of it need apply to this organism.
Only part of this genome's gene assignments is listed here.

Reactions
* L-Glutamate <=> Ammonia + 2-Oxoglutarate. L-Glutamate + NAD+ + H2O <=> 2-Oxoglutarate + Ammonia + NADH + H+ (R00243, EC 1.4.1.2). Catalysed by glutamate dehydrogenase: Selin_0852.
* L-Glutamate <=> Ammonia + 2-Oxoglutarate. L-Glutamate + NADP+ + H2O <=> 2-Oxoglutarate + Ammonia + NADPH + H+ (R00248, EC 1.4.1.13, 1.4.1.4). Catalysed by glutamate dehydrogenase (NADP+): Selin_0863; glutamate synthase (NADPH) large chain: Selin_0764, Selin_1388.
* L-Glutamine + 2-Oxoglutarate => L-Glutamate. 2 L-Glutamate + NADP+ <=> L-Glutamine + 2-Oxoglutarate + NADPH + H+ (R00114, EC 1.4.1.13). Catalysed by glutamate synthase (NADPH) large chain: Selin_0764, Selin_1388.
* L-Glutamate => L-Glutamine. ATP + L-Glutamate + Ammonia <=> ADP + Orthophosphate + L-Glutamine (R00253, EC 6.3.1.2). Catalysed by glutamine synthetase: Selin_0053.
* L-Glutamine => Ammonia + L-Glutamate. L-Glutamine + H2O <=> L-Glutamate + Ammonia (R00256, EC 3.5.1.2, 6.3.5.5). Catalysed by glutaminase: Selin_0309; carbamoyl-phosphate synthase large subunit: Selin_0159; carbamoyl-phosphate synthase small subunit: Selin_2051; phosphoribosylformylglycinamidine synthase subunit PurQ / glutaminase: Selin_1786.
* L-Glutamine => Carbamoyl phosphate. 2 ATP + L-Glutamine + HCO3- + H2O <=> 2 ADP + Orthophosphate + L-Glutamate + Carbamoyl phosphate (R00575, EC 6.3.5.5). Catalysed by carbamoyl-phosphate synthase large subunit: Selin_0159; carbamoyl-phosphate synthase small subunit: Selin_2051.
* L-Alanine <=> Pyruvate. L-Alanine + 2-Oxoglutarate <=> Pyruvate + L-Glutamate (R00258, EC 2.6.1.2). Catalysed by alanine-synthesizing transaminase: Selin_2265.
* L-Aspartate <=> Oxaloacetate. L-Aspartate + 2-Oxoglutarate <=> Oxaloacetate + L-Glutamate (R00355, EC 2.6.1.1). Catalysed by aspartate aminotransferase: Selin_0632.
* N6-(1,2-Dicarboxyethyl)-AMP => Fumarate. N6-(1,2-Dicarboxyethyl)-AMP <=> Fumarate + AMP (R01083, EC 4.3.2.2). Catalysed by adenylosuccinate lyase: Selin_2455.
* L-Aspartate => N-(L-Arginino)succinate. ATP + L-Citrulline + L-Aspartate <=> AMP + Diphosphate + N-(L-Arginino)succinate (R01954, EC 6.3.4.5). Catalysed by argininosuccinate synthase: Selin_1901.
* N-(L-Arginino)succinate => Fumarate. N-(L-Arginino)succinate <=> Fumarate + L-Arginine (R01086, EC 4.3.2.1). Catalysed by argininosuccinate lyase: Selin_2546.

The pathway described above: Alanine, aspartate and glutamate metabolism - Desulfurispirillum indicum
KEGG pathway din00250
Class: Metabolism > Amino acid metabolism
